A pathway in Sus scrofa.

Interactions:
- phylloquinone leads to [Vitamin K absorption] (dashed line)
- 1-butyrate inhibits NPC1L1 (butyrate could reduce the absorption of dietary cholesterol by downregulating the expression of NPC1L1 in the intestines)
- 1-butyrate stimulates PPARA (Butyrate is Peroxisome Proliferator-Activated Receptor (PPAR) agonist (dor both PPARα and PPARβ))
- 1-butyrate stimulates PPARD (Butyrate is Peroxisome Proliferator-Activated Receptor (PPAR) agonist (dor both PPARα and PPARβ))
- PPARA inhibits NPC1L1 (activation of PPARα and PPARβ will decrease the expression of NPC1L1 in intestines)
- PPARD inhibits NPC1L1 (activation of PPARα and PPARβ will decrease the expression of NPC1L1 in intestines)
- Lithocholic acid stimulates VDR
- Lithocholic acid stimulates NR1I2
- VDR stimulates CYP2C9 (VDR is a drug-activated nuclear receptor and has been shown to mediate the transcriptional upregulation of CYP2C gene.)
- NR1I2 inhibits SCARB1
- NR1I2 stimulates CD36 (LOC100511343)
- NR1I2 stimulates NPC1L1
- NR1I2 stimulates CYP2C9 (PXR is a drug-activated nuclear receptor and has been shown to mediate the transcriptional upregulation of CYP2C gene.)
- menaquinone leads to [Vitamin K absorption] (dashed line)
- menaquinone stimulates NR1I2
- VKA -- (Warfarin, Coumatetralyl, Phenprocoumon, Acenocoumarol, Apaxiban, dicoumarol, Tioclomarol, Brodifacoum, Pindone, Chlorophacinone, Diphacinone, Anisindione, Fluindione, Phenindione)
- VKA leads to VKA metabolites (catalysed by CYP2C9)

Genes and proteins (7): NR1I2, PPARA, VDR, NPC1L1, LOC100511343, SCARB1, PPARD

Metabolites: 1-butyrate (CHEBI:17968), Lithocholic acid (CHEBI:16325), menaquinone (CHEBI:16374), Warfarin (CHEBI:10033), phylloquinone (CHEBI:28433), Coumatetralyl (Wikidata Q415772), Phenprocoumon (CHEBI:50438), Acenocoumarol (CHEBI:53766), Apaxiban (CHEBI:72296), dicoumarol (CHEBI:4513), Tioclomarol (CHEBI:135730), Brodifacoum (Wikidata Q421203), Pindone (HMDB0256560), Chlorophacinone (Wikidata Q413488), Diphacinone (CHEBI:81896), Anisindione (CHEBI:133809), Fluindione (Wikidata Q3074488), Phenindione (CHEBI:8066)

Pathway name: Effect of intestinal microbiome on anticoagulant response of vitamin K antagonists
Sus scrofa pathway, WikiPathways WP5273
This pathway was inferred from Homo sapiens pathway WP5273.gpml (WP5273_r141612) with a 87.0% conversion rate.
Classified as: vitamin K antagonist drug pathway; hepatocyte; gut absorptive cell; vitamin and vitamin metabolites signaling pathway; vitamin K deficiency bleeding

A hypothetical pathway showing the interactions of metabolites produced by the intestinal microbiome, which can affects the anticoagulant response of vitamin K antagonists (VKAs).

Linked pathways: Vitamin K absorption
Diagram labels: Intestine; Coumarins (4-hydroxycoumarins) Most commonly used VKAs; Liver; Indandiones Left: rodenticides, 'first-generation' anticoagulants. Right: anticoagulants more toxic than warfarin, rarely used.
Notes on components:
- NR1I2: AKA regnane X receptor, NR1I2
- NR1I2: PXR is a drug-activated nuclear receptor, and has been shown to mediate the transcriptional upregulation of CYP2C gene
- 1-butyrate: short-chain fatty acids (SCFAs); other SCFAs prodcued by the intestinal bacteria are propionic and acetic acids.
- 1-butyrate: butyrate could reduce the absorption of dietary cholesterol by downregulating the expression of NPC1L1 in the intestines
- 1-butyrate: Butyrate is Peroxisome Proliferator-Activated Receptor (PPAR) agonist (dor both PPARα and PPARβ)
- PPARA: AKA PPARA, PPARα, the peroxisome proliferator-activated receptor α
- PPARA: activation of PPARα and PPARβ will decrease the expression of NPC1L1 in intestines
- VDR: AKA vitamin D receptor
- VDR: VDR is a drug-activated nuclear receptor and has been shown to mediate the transcriptional upregulation of CYP2C gene.
- Lithocholic acid: secondary bile acid produced by intestinal bacteria
- Lithocholic acid: Could activate PXR (72), and is a vitamin D receptor (VDR) agonist.
- menaquinone: Figure in paper describes menaquinone, text mentiones: "MK-4 has been found as the most common menaquinone in humans, as well as the only menaquinone converted by phylloquinone. The other menaquinone is synthesized by some obligate and facultative anaerobic bacteria. Except for MK-4, the other menaquinone in humans is mostly synthesized by intestinal bacteria. [PMID:35510250]. Therefore, annotated with overarching Vit.K2 ID from chebi (which should constitute all subforms)
- NPC1L1: AKA NPC1like intracellular cholesterol transporter 1;
- phylloquinone: NPC1L1 is a regulatory factor of intestinal phylloquinone absorption
- CYP2C9: AKA cytochrome P450 Family 2 Subfamily C Member 9.
- SCARB1: AKA Scavenger receptor class B member 1
- PPARD: AKA PPARB, PPARβ, the peroxisome proliferator-activated receptor β; PPARbeta (formerly PPARdelta)
- PPARD: activation of PPARα and PPARβ will decrease the expression of NPC1L1 in intestines
- Apaxiban: AKA Eliquis, alternative to warfarin
Literature for components:
- menaquinone: PMID 35510250
- phylloquinone: PMID 35510250
References:
- Han Yan et al. (2022) The Relationship Among Intestinal Bacteria, Vitamin K and Response of Vitamin K Antagonist: A Review of Evidence and Potential Mechanism Front Med (Lausanne). PMID 35510250